# Redox homeostasis > thiol-based redox regulation > thioredoxin activities > atypical thioredoxin (ACHT)

Organism: Zoysia japonica ssp. nagirizaki
Source: MapMan bin assignment (PLAZA 5.0)

Genes assigned to this bin (4):
- Zjn_sc00001.1.g00590.1.sm.mkhc
- Zjn_sc00002.1.g02890.1.sm.mkhc
- Zjn_sc00003.1.g01790.1.sm.mkhc
- Zjn_sc00016.1.g02600.1.sm.mkhc

Identifier: 10.4.3.5
Parent bin: Redox homeostasis > thiol-based redox regulation > thioredoxin activities
